DNA damage response > homologous recombination repair (HR) > Smc5-Smc6 complex > NSE1-NSE3-NSE4 subcomplex
Lolium perenne, MapMan bin assignment (PLAZA 5.0)

Identifier: 14.3.6.2
Parent bin: DNA damage response > homologous recombination repair (HR) > Smc5-Smc6 complex
Child terms with annotated genes: DNA damage response > homologous recombination repair (HR) > Smc5-Smc6 complex > NSE1-NSE3-NSE4 subcomplex > Kleisin-like bridging component NSE4 (2); DNA damage response > homologous recombination repair (HR) > Smc5-Smc6 complex > NSE1-NSE3-NSE4 subcomplex > ubiquitin ligase component NSE1 (1); DNA damage response > homologous recombination repair (HR) > Smc5-Smc6 complex > NSE1-NSE3-NSE4 subcomplex > component NSE3 (1)

DNA damage response > homologous recombination repair (HR) > Smc5-Smc6 complex > NSE1-NSE3-NSE4 subcomplex > Kleisin-like bridging component NSE4 (2):
V3.Lp_chr6_0G6144, V3.Lp_chr7_0.1G10052

DNA damage response > homologous recombination repair (HR) > Smc5-Smc6 complex > NSE1-NSE3-NSE4 subcomplex > ubiquitin ligase component NSE1 (1):
- V3.Lp_chr5_0G8438

DNA damage response > homologous recombination repair (HR) > Smc5-Smc6 complex > NSE1-NSE3-NSE4 subcomplex > component NSE3 (1):
- V3.Lp_chr2_0G11966
